Polypeptide chain elongation in Clostridium magnum DSM 2767

Class: Protein biosynthesis. Proteins placed by automatic annotation (unreviewed entries).

Other members. Genes: efp (CLMAG_12630, A0A162UR77)
